Amino acid metabolism > degradation > arginine
Spirodela polyrhiza, MapMan bin assignment (PLAZA 5.0)

Identifier: 4.2.1
Parent bin: Amino acid metabolism > degradation
Child terms with annotated genes: Amino acid metabolism > degradation > arginine > arginase (1); Amino acid metabolism > degradation > arginine > urease (1); Amino acid metabolism > degradation > arginine > urease accessory protein activities (3)

Amino acid metabolism > degradation > arginine > arginase (1):
- Spipo17G0020700

Amino acid metabolism > degradation > arginine > urease (1):
Spipo4G0066700

Amino acid metabolism > degradation > arginine > urease accessory protein activities (3):
Spipo0G0023100 Spipo5G0045400 Spipo6G0054600
